# Glycine, serine and threonine metabolism - Citrifermentans bremense
KEGG pathway gbn00260
Organism: Citrifermentans bremense (Prokaryotes > Bacteria > Thermodesulfobacteriota > Citrifermentans)
Derived from the reference map by orthology, which does not show that the pathway is active here.
Class: Metabolism > Amino acid metabolism

Serine is derived from 3-phospho-D-glycerate, an intermediate of glycolysis, and glycine is derived from serine. Threonine is an essential amino acid, which animals cannot synthesize. In bacteria and plants, threonine is derived from aspartate.

Glycine cleavage system (module M00621, complete in this genome):
(1) Glycine + Lipoylprotein <=> [Protein]-S8-aminomethyldihydrolipoyllysine + CO2 (R03425, EC 1.4.4.2). Catalysed by glycine cleavage system P protein (glycine dehydrogenase) subunit 1: gcvPA (GEOBRER4_03880); glycine cleavage system P protein (glycine dehydrogenase) subunit 2: gcvP2 (GEOBRER4_03890).
(2) [Protein]-S8-aminomethyldihydrolipoyllysine + Tetrahydrofolate <=> Dihydrolipoylprotein + 5,10-Methylenetetrahydrofolate + Ammonia (R04125, EC 2.1.2.10). Catalysed by glycine cleavage system T protein (aminomethyltransferase): gcvT (GEOBRER4_03860).
(3) Dihydrolipoylprotein => Lipoylprotein. Dihydrolipoylprotein + NAD+ <=> Lipoylprotein + NADH + H+ (R03815, EC 1.8.1.4). Catalysed by dihydrolipoyl dehydrogenase: lpdA-1 (GEOBRER4_07120).
(4) From the substrate of step 2: Glycine + Tetrahydrofolate => Ammonia + 5,10-Methylenetetrahydrofolate. Glycine + Tetrahydrofolate + NAD+ <=> 5,10-Methylenetetrahydrofolate + Ammonia + CO2 + NADH + H+ (R01221, EC 1.4.1.27). Catalysed by glycine cleavage system P protein (glycine dehydrogenase) subunit 1: gcvPA; glycine cleavage system P protein (glycine dehydrogenase) subunit 2: gcvP2; dihydrolipoyl dehydrogenase: lpdA-1; glycine cleavage system T protein (aminomethyltransferase): gcvT; glycine cleavage system H protein: gcvH-1 (GEOBRER4_03870), gcvH-2 (GEOBRER4_25820).

Threonine biosynthesis, aspartate => homoserine => threonine (module M00018, partly present):
(1) L-Aspartate => 4-Phospho-L-aspartate. Reaction R00480. No gene is listed for this step.
(2) 4-Phospho-L-aspartate => L-Aspartate 4-semialdehyde. L-Aspartate 4-semialdehyde + Orthophosphate + NADP+ <=> 4-Phospho-L-aspartate + NADPH + H+ (R02291, EC 1.2.1.11). Catalysed by aspartate-semialdehyde dehydrogenase: asd_1 (GEOBRER4_32270), asd_2 (GEOBRER4_32280).
(3) L-Aspartate 4-semialdehyde <=> L-Homoserine. L-Homoserine + NAD+ <=> L-Aspartate 4-semialdehyde + NADH + H+ (R01773, EC 1.1.1.3). Catalysed by homoserine dehydrogenase: hom (GEOBRER4_11820). Alternatively: L-Homoserine + NADP+ <=> L-Aspartate 4-semialdehyde + NADPH + H+ (R01775, EC 1.1.1.3). Catalysed by homoserine dehydrogenase: hom.
(4) L-Homoserine => O-Phospho-L-homoserine. Reaction R01771. No gene is listed for this step.
(5) O-Phospho-L-homoserine => L-Threonine. O-Phospho-L-homoserine + H2O <=> L-Threonine + Orthophosphate (R01466, EC 4.2.3.1). Catalysed by threonine synthase: thrC (GEOBRER4_28270).

Further reactions:
  Glycine <=> L-Serine. 5,10-Methylenetetrahydrofolate + Glycine + H2O <=> Tetrahydrofolate + L-Serine (R00945, EC 2.1.2.1). Catalysed by glycine hydroxymethyltransferase: glyA (GEOBRER4_11010).
  L-Serine => Pyruvate. L-Serine <=> Pyruvate + Ammonia (R00220, EC 4.3.1.19). Catalysed by threonine dehydratase: tdcB (GEOBRER4_35750).
  3-Phospho-D-glycerate <=> 3-Phosphonooxypyruvate. 3-Phospho-D-glycerate + NAD+ <=> 3-Phosphonooxypyruvate + NADH + H+ (R01513, EC 1.1.1.95). Catalysed by D-3-phosphoglycerate dehydrogenase / 2-oxoglutarate reductase: serA (GEOBRER4_17810).
  L-Threonine <=> Glycine. L-Threonine <=> Glycine + Acetaldehyde (R00751, EC 4.1.2.48). Catalysed by threonine aldolase: ltaE (GEOBRER4_17490), ltaA (GEOBRER4_33490).
  Glycine <=> L-2-Amino-3-oxobutanoic acid. Acetyl-CoA + Glycine <=> CoA + L-2-Amino-3-oxobutanoic acid (R00371, EC 2.3.1.29). Catalysed by glycine C-acetyltransferase: GEOBRER4_00470, bioF (GEOBRER4_33000).
  Glycine <=> L-Allothreonine. L-Allothreonine <=> Glycine + Acetaldehyde (R06171, EC 4.1.2.48). Catalysed by threonine aldolase: ltaE, ltaA.
  L-Threonine => 2-Oxobutanoate. L-Threonine <=> 2-Oxobutanoate + Ammonia (R00996, EC 4.3.1.19). Catalysed by threonine dehydratase: tdcB.
  L-Threonine => L-2-Amino-3-oxobutanoic acid. L-Threonine + NAD+ <=> L-2-Amino-3-oxobutanoic acid + NADH + H+ (R01465, EC 1.1.1.103). Catalysed by threonine 3-dehydrogenase: tdh (GEOBRER4_00480).
  L-Serine => Phosphatidylserine. CDP-diacylglycerol + L-Serine <=> CMP + Phosphatidylserine (R01800, EC 2.7.8.8). Catalysed by CDP-diacylglycerol---serine O-phosphatidyltransferase: pssA (GEOBRER4_14860).
  L-Serine => L-Tryptophan. L-Serine + Indoleglycerol phosphate <=> L-Tryptophan + D-Glyceraldehyde 3-phosphate + H2O (R02722, EC 4.2.1.20). Catalysed by tryptophan synthase alpha chain: trpA (GEOBRER4_08590); tryptophan synthase beta chain: trpB_1 (GEOBRER4_08900); tryptophan synthase beta chain: trpB_2 (GEOBRER4_17790).
  D-Glycerate <=> Hydroxypyruvate. D-Glycerate + NAD+ <=> Hydroxypyruvate + NADH + H+ (R01388, EC 1.1.1.29). Catalysed by glycerate dehydrogenase: hprA (GEOBRER4_25050).
  2-Phospho-D-glycerate <=> 3-Phospho-D-glycerate (R01518, EC 5.4.2.11, 5.4.2.12). Catalysed by 2,3-bisphosphoglycerate-dependent phosphoglycerate mutase: gpmA (GEOBRER4_34220); 2,3-bisphosphoglycerate-independent phosphoglycerate mutase: gpmI (GEOBRER4_36640); 2,3-bisphosphoglycerate-independent phosphoglycerate mutase: apgM (GEOBRER4_23530).

Modules complete in this genome:
  Glycine cleavage system (M00621)
